AGORA2 Enterococcus cecorum DSM 20682: genome-scale metabolic model of Enterococcus cecorum DSM 20682 (version 2.01)
AGORA2 reconstructs the metabolism of human-associated microbes: drafts from KBase/ModelSEED refined with the DEMETER pipeline (Heinken et al. 2023, PMID 36658342).

The model has 2065 reactions, 1740 metabolites and 781 genes. Metabolites by compartment: cytosol 1267, extracellular space 473.

Subsystems (reactions, genes):
- Transport, extracellular: 487, 139
- Exchange/demand reaction: 487, 117
- Drug metabolism: 171, 2
- Glycerophospholipid metabolism: 154, 17
- Fatty acid synthesis: 106, 7
- Cell wall biosynthesis: 59, 28
- Nucleotide interconversion: 58, 34
- Glycolysis/gluconeogenesis: 30, 51
- Methionine and cysteine metabolism: 25, 29
- Valine, leucine, and isoleucine metabolism: 23, 15
- Pyrimidine synthesis: 23, 16
- Starch and sucrose metabolism: 21, 14
- Pentose phosphate pathway: 19, 25
- Peptide metabolism: 18, 2
- Aminosugar metabolism: 16, 17
- Arginine and proline metabolism: 16, 15
- Pyruvate metabolism: 15, 22
- Glycine, serine, alanine, and threonine metabolism: 15, 15
- Folate metabolism: 15, 12
- Pyrimidine catabolism: 14, 9
- Tryptophan metabolism: 13, 13
- Pentose and glucuronate interconversions: 13, 12
- Histidine metabolism: 13, 12
- NAD metabolism: 12, 10
- Purine catabolism: 11, 8
- Purine synthesis: 11, 12
- Phenylalanine metabolism: 11, 13
- Fructose and mannose metabolism: 11, 13
- CoA synthesis: 10, 10
- Citric acid cycle: 10, 9
- Reactions with no subsystem: 10, 22
- Lysine metabolism: 9, 10
- Galactose metabolism: 9, 10
- Alanine and aspartate metabolism: 9, 10
- Propanoate metabolism: 8, 10
- Urea cycle: 8, 8
- Ubiquinone and other terpenoid-quinone biosynthesis: 8, 7
- Vitamin B6 metabolism: 7, 5
- Glutamate metabolism: 7, 10
- Thiamine metabolism: 7, 8
- Squalene and cholesterol synthesis: 6, 7
- Vitamin B2 metabolism: 6, 6
- Plant polysaccharide degradation: 6, 5
- Vitamin B12 metabolism: 5, 0
- Glutathione metabolism: 5, 5
- Terpenoid backbone biosynthesis: 5, 5
- Tyrosine metabolism: 4, 7
- Nucleotide salvage pathway: 4, 4
- Biotin metabolism: 4, 5
- Bile acid metabolism: 4, 2
- Lipopolysaccharide biosynthesis: 4, 5
- Unassigned: 4, 7
- Fatty acid oxidation: 3, 4
- Cholesterol metabolism: 3, 4
- Inositol phosphate metabolism: 3, 1
- Glyoxylate and dicarboxylate metabolism: 3, 2
- Butanoate metabolism: 2, 5
- Ascorbate and aldarate metabolism: 2, 3
- Heme synthesis: 2, 2
- Nucleotide sugar metabolism: 2, 3
- ROS detoxification: 2, 3
- Sulfur metabolism: 2, 4
- Benzoate degradation: 1, 1
- Methane metabolism: 1, 1
- Beta-alanine metabolism: 1, 1
- tRNA Charging: 1, 1
- Biosynthesis of siderophore group nonribosomal peptides: 1, 1
- Taurine and hypotaurine metabolism: 1, 1
- O-glycan degradation: 1, 2
- Oxidative phosphorylation: 1, 1
- Vitamin A metabolism: 1, 2
- Lipoate metabolism: 1, 4
- Carbon fixation in photosynthetic organisms: 1, 2
- Selenoamino acid metabolism: 1, 1
- Steroid metabolism: 1, 1
- CoA catabolism: 1, 1
- Bile acid synthesis: 1, 2

Biomass reaction biomass079: 0.0079397 10-Formyltetrahydrofolate + 0.0079397 2-Demethylmenaquinone 8 + 0.0079397 5-Methyltetrahydrofolate + 0.0079397 acyl carrier protein + 0.0018061 Peptidoglycan polymer (n subunits) + 0.0079397 Adenosylcobalamin + 0.0018061 Anteisoheptadecanoyllipoteichoic acid (n=24), linked, unsubstituted + 0.0018061 Anteisoheptadecanoyllipoteichoic acid (n=24), linked, N-acetyl-D-glucosamine + 0.0018061 Anteisoheptadecanoyllipoteichoic acid (n=24), linked, D-alanine substituted + 0.0018061 Anteisoheptadecanoyllipoteichoic acid (n=24), linked, glucose substituted + 0.26756 L-alanine + 0.0079397 S-Adenosyl-L-methionine + 0.1934 L-arginine + 0.14833 L-asparagine + 0.14833 L-aspartate + 41.2914 ATP + 0.0079397 calcium(2+) + 0.0079397 Chloride + 0.0085871 cardiolipin (tetraoctadecanoyl, n-C18:0) + 0.0085871 cardiolipin (14-methyl-hexadecanoyl, anteiso-C17) + 0.0085871 cardiolipin (15-methyl-hexadecanoyl, iso-C17) + 0.0079397 Coenzyme A + 0.0079397 Co2+ + 0.026124 CTP + 0.0079397 Cu2+ + 0.056954 L-cysteine + 0.017071 dATP + 0.0098061 dCTP + 0.0098061 dGTP + DNA replication + 0.017071 dTTP + 0.0079397 Flavin adenine dinucleotide oxidized + 0.0079397 Fe2+ + 0.0079397 Fe3+ + 0.26101 L-glutamine + 0.26101 L-glutamate + 0.40933 Glycine + 0.0018061 glycerol teichoic acid (n=45), linked, unsubstituted + 0.0018061 glycerol teichoic acid (n=45), linked, D-ala substituted + 0.0018061 glycerol teichoic acid (n=45), linked, glucose substituted + 0.0079397 Reduced glutathione + 0.042403 GTP + 41.257 proton + 0.081948 L-histidine + 0.0018061 Isoheptadecanoyllipoteichoic acid (n=24), linked, unsubstituted + 0.0018061 Isoheptadecanoyllipoteichoic acid (n=24), linked, N-acetyl-D-glucosamine + 0.0018061 Isoheptadecanoyllipoteichoic acid (n=24), linked, D-alanine substituted + 0.0018061 Isoheptadecanoyllipoteichoic acid (n=24), linked, glucose substituted + 0.27043 L-isoleucine + 0.0079397 potassium + 0.34746 L-leucine + 0.3237 L-lysine + 0.1135 L-methionine + 0.0079397 magnesium + 0.0079397 Mn2+ + 0.0079397 Menaquinone 8 + 0.0079397 Nicotinamide adenine dinucleotide + 0.0079397 Nicotinamide adenine dinucleotide phosphate + 0.0085871 phosphatidylethanolamine (dioctadecanoyl, n-C18:0) + 0.0085871 Phosphatidylethanolamine (14-methyl-hexadecanoyl, anteiso-C17) + 0.0085871 Phosphatidylethanolamine (15-methyl-hexadecanoyl, iso-C17) + 0.0085871 Phosphatidylglycerol (dioctadecanoyl, n-C18:0) + 0.0085871 Phosphatidylglycerol (14-methyl-hexadecanoyl, anteiso-C17) + 0.0085871 Phosphatidylglycerol (15-methyl-hexadecanoyl, iso-C17) + 0.17619 L-phenylalanine + 0.0079397 Protoheme + 0.16103 L-proline + Protein biosynthesis + 0.0079397 Putrescine + 0.0079397 Pyridoxal 5-phosphate + 0.0079397 Ubiquinone-8 + 0.0079397 Riboflavin + RNA transcription + 0.21675 L-serine + 0.0079397 Siroheme + 0.0079397 sulfate + 0.0079397 Spermidine + 0.0018061 Stearoyllipoteichoic acid (n=24), linked, unsubstituted + 0.0018061 Stearoyllipoteichoic acid (n=24), linked, N-acetyl-D-glucosamine + 0.0018061 Stearoyllipoteichoic acid (n=24), linked, D-alanine substituted + 0.0018061 Stearoyllipoteichoic acid (n=24), linked, glucose substituted + 0.0018061 minor teichoic acid (acetylgalactosamine glucose phosphate, n=30) + 0.0079397 5,6,7,8-Tetrahydrofolate + 0.0079397 Thiamine diphosphate + 0.18684 L-threonine + 0.054496 L-tryptophan + 0.11104 L-tyrosine + 0.0018061 Undecaprenyl diphosphate + 0.001806 UDP-D-glucuronate + 0.028225 UTP + 0.30772 L-valine + 0.0079397 Zinc => 0.0072242 Peptidoglycan polymer (n-1 subunits) + 41.257 ADP + 0.0079397 apoprotein + Produced biomass + 0.0079397 Cobinamide + 0.0079397 5,6-Dimethylbenzimidazole + 45.354 Water + 41.2491 hydrogenphosphate + 0.1849 Diphosphate